Carbapenem biosynthesis - Candidatus Nitrospira neomarina
KEGG pathway nneo00332
Organism: Candidatus Nitrospira neomarina (Prokaryotes > Bacteria > Nitrospirota > Nitrospira)
Derived from the reference map by orthology, which does not show that the pathway is active here.
Only part of this genome's gene assignments is listed here.
Class: Metabolism > Biosynthesis of other secondary metabolites

## Reactions
* L-Glutamate => L-Glutamyl 5-phosphate. ATP + L-Glutamate <=> ADP + L-Glutamyl 5-phosphate (R00239, EC 2.7.2.11). Catalysed by glutamate 5-kinase: proB (PQG83_18895).
* L-Glutamyl 5-phosphate => L-Glutamate 5-semialdehyde. L-Glutamate 5-semialdehyde + Orthophosphate + NADP+ <=> L-Glutamyl 5-phosphate + NADPH + H+ (R03313, EC 1.2.1.41). Catalysed by glutamate-5-semialdehyde dehydrogenase: PQG83_04265, PQG83_05670.
